Biosynthesis of ansamycins - Kutzneria sp. CA-103260
KEGG pathway kut01051
Organism: Kutzneria sp. CA-103260 (Prokaryotes > Bacteria > Actinomycetota > Kutzneria)
Derived from the reference map by orthology, which does not show that the pathway is active here.
Class: Metabolism > Metabolism of terpenoids and polyketides

## Reactions
Aminofructose 6-phosphate => Iminoerythrose 4-phosphate. Aminofructose 6-phosphate + D-Ribose 5-phosphate <=> Iminoerythrose 4-phosphate + Sedoheptulose 7-phosphate (R06590, EC 2.2.1.1). Catalysed by transketolase: JJ691_27050, JJ691_27060, tktA (JJ691_44380).

## Other genes on the map
mhpA_3 (JJ691_16970): 3-(3-hydroxyphenyl)propionate hydroxylase [K16022]
paaH_1 (JJ691_23720): 3-hydroxybutyryl-CoA dehydrogenase [K16024]
dltC_1 (JJ691_23710): D-alanyl carrier protein [K16025]
JJ691_23700: acyl-CoA dehydrogenase [K16026; EC 1.2.99.11]
JJ691_05520: FkbH-like protein [K16027]
